Glycogen biosynthesis in Leptotrombidium deliense

Class: Glycan biosynthesis. Proteins placed by automatic annotation (unreviewed entries).

Member: glycogen(starch) synthase (EC 2.4.1.11). Genes: B4U80_10898 (A0A443SPT0)
  [(1->4)-alpha-D-glucosyl](n) + UDP-alpha-D-glucose = [(1->4)-alpha-D-glucosyl](n+1) + UDP + H(+) [RHEA:18549]
Member: UTP--glucose-1-phosphate uridylyltransferase (EC 2.7.7.9). Genes: B4U80_02410 (A0A443SDE7)
  alpha-D-glucose 1-phosphate + UTP + H(+) = UDP-alpha-D-glucose + diphosphate [RHEA:19889]
